A KEGG organism pathway
Organism: Prodigiosinella confusarubida ATCC 39006 (Prokaryotes > Bacteria > Enterobacteria > Prodigiosinella)
Genes are placed on KEGG's reference pathway by orthology. The organism may not use every step.

## Reaction sequence 1
1. Acetyl-CoA + Oxaloacetate <=> Citrate. Citrate + CoA <=> Acetyl-CoA + H2O + Oxaloacetate (R00351, EC 2.3.3.1). Catalysed by citrate synthase: gltA (Ser39006_009790), gltA (Ser39006_018120).
2. Citrate <=> cis-Aconitate. Citrate <=> cis-Aconitate + H2O (R01325, EC 4.2.1.3). Catalysed by aconitate hydratase: acnA (Ser39006_012310); aconitate hydratase 2 / 2-methylisocitrate dehydratase: acnB (Ser39006_006310), acnB (Ser39006_011325).
3. cis-Aconitate <=> Isocitrate. Isocitrate <=> cis-Aconitate + H2O (R01900, EC 4.2.1.3). Catalysed by aconitate hydratase: acnA; aconitate hydratase 2 / 2-methylisocitrate dehydratase: acnB.
4. Isocitrate => Glyoxylate. Isocitrate <=> Succinate + Glyoxylate (R00479, EC 4.1.3.1). Catalysed by isocitrate/methylisocitrate lyase: Ser39006_004945.
5. Acetyl-CoA + Glyoxylate <=> (S)-Malate. (S)-Malate + CoA <=> Acetyl-CoA + H2O + Glyoxylate (R00472, EC 2.3.3.9). Catalysed by malate synthase: Ser39006_004940.
6. (S)-Malate <=> Oxaloacetate. (S)-Malate + NAD+ <=> Oxaloacetate + NADH + H+ (R00342, EC 1.1.1.37). Catalysed by malate dehydrogenase: Ser39006_022180.

## Further reactions
Acetyl-CoA => Acetoacetyl-CoA. 2 Acetyl-CoA <=> CoA + Acetoacetyl-CoA (R00238, EC 2.3.1.9). Catalysed by acetyl-CoA C-acetyltransferase: Ser39006_018505.
2-Phosphoglycolate => Glycolate. 2-Phosphoglycolate + H2O <=> Glycolate + Orthophosphate (R01334, EC 3.1.3.18). Catalysed by phosphoglycolate phosphatase: Ser39006_000550, Ser39006_011160.
Glyoxylate + L-Glutamate => 2-Oxoglutarate + Glycine. Glycine + 2-Oxoglutarate <=> Glyoxylate + L-Glutamate (R00372, EC 2.6.1.-). Catalysed by 2-aminoadipate transaminase: Ser39006_003325.
Glyoxylate => Glycine. L-Alanine + Glyoxylate <=> Pyruvate + Glycine (R00369, EC 2.6.1.-). Catalysed by 2-aminoadipate transaminase: Ser39006_003325.
Glycine => L-Serine. 5,10-Methylenetetrahydrofolate + Glycine + H2O <=> Tetrahydrofolate + L-Serine (R00945, EC 2.1.2.1). Catalysed by glycine hydroxymethyltransferase: Ser39006_009010, Ser39006_013560.
Hydroxypyruvate => D-Glycerate. D-Glycerate + NAD+ <=> Hydroxypyruvate + NADH + H+ (R01388, EC 1.1.1.81). Catalysed by glyoxylate/hydroxypyruvate/2-ketogluconate reductase: Ser39006_001525; glyoxylate/hydroxypyruvate reductase: Ser39006_017070.
Hydroxypyruvate => D-Glycerate. D-Glycerate + NADP+ <=> Hydroxypyruvate + NADPH + H+ (R01392, EC 1.1.1.79, 1.1.1.81). Catalysed by glyoxylate/hydroxypyruvate/2-ketogluconate reductase: Ser39006_001525; glyoxylate/hydroxypyruvate reductase: Ser39006_017070.
Glycine => Ammonia. Glycine + Tetrahydrofolate + NAD+ <=> 5,10-Methylenetetrahydrofolate + Ammonia + CO2 + NADH + H+ (R01221, EC 1.4.1.27). Catalysed by glycine cleavage system P protein (glycine dehydrogenase): Ser39006_021785; dihydrolipoyl dehydrogenase: lpdA (Ser39006_006300); glycine cleavage system T protein (aminomethyltransferase): gcvT (Ser39006_021795); glycine cleavage system H protein: gcvH (Ser39006_021790).
Formate <=> CO2. Formate + NAD+ <=> H+ + CO2 + NADH (R00519, EC 1.17.1.9). Catalysed by formate dehydrogenase major subunit: fdnG (Ser39006_010700); formate dehydrogenase iron-sulfur subunit: fdxH (Ser39006_010705); formate dehydrogenase subunit gamma: Ser39006_010710.
Glycolate <=> Glyoxylate. Glycolate + NADP+ <=> Glyoxylate + NADPH + H+ (R00465, EC 1.1.1.79). Catalysed by glyoxylate/hydroxypyruvate/2-ketogluconate reductase: Ser39006_001525; glyoxylate/hydroxypyruvate reductase: Ser39006_017070.
L-Glutamate => L-Glutamine. ATP + L-Glutamate + Ammonia <=> ADP + Orthophosphate + L-Glutamine (R00253, EC 6.3.1.2). Catalysed by glutamine synthetase: glnA (Ser39006_002175).
D-Glycerate <=> 2-Hydroxy-3-oxopropanoate. D-Glycerate + NAD+ <=> 2-Hydroxy-3-oxopropanoate + NADH + H+ (R01745, EC 1.1.1.60). Catalysed by 2-hydroxy-3-oxopropionate reductase: Ser39006_007235.
D-Glycerate <=> 2-Hydroxy-3-oxopropanoate. D-Glycerate + NADP+ <=> 2-Hydroxy-3-oxopropanoate + NADPH + H+ (R01747, EC 1.1.1.60). Catalysed by 2-hydroxy-3-oxopropionate reductase: Ser39006_007235.
D-Glycerate => 2-Phospho-D-glycerate. D-Glycerate + ATP <=> 2-Phospho-D-glycerate + ADP (R08572, EC 2.7.1.165). Catalysed by glycerate 2-kinase: Ser39006_007240.
Acetate => Acetyl-CoA. ATP + Acetate + CoA <=> AMP + Diphosphate + Acetyl-CoA (R00235, EC 6.2.1.1). Catalysed by acetyl-CoA synthetase: acs (Ser39006_021475).
4-Hydroxy-2-oxoglutarate <=> Pyruvate + Glyoxylate (R00470, EC 4.1.3.42). Catalysed by 2-dehydro-3-deoxyphosphogluconate aldolase / (4S)-4-hydroxy-2-oxoglutarate aldolase: Ser39006_015200.
N-Formylderivatives => Formate. N-Formyl-L-glutamate + H2O <=> Formate + L-Glutamate (R00525, EC 3.5.1.68). Catalysed by N-formylglutamate deformylase: hutG (Ser39006_009665).
N-Formylderivatives => Formate. 10-Formyltetrahydrofolate + H2O <=> Formate + Tetrahydrofolate (R00944, EC 3.5.1.10). Catalysed by formyltetrahydrofolate deformylase: purU (Ser39006_013985).
Ethylene glycol <=> Glycolaldehyde. Ethylene glycol + NAD+ <=> Glycolaldehyde + NADH + H+ (R01781, EC 1.1.1.77). Catalysed by lactaldehyde reductase: Ser39006_021805.
meso-Tartaric acid <=> 2-Hydroxy-3-oxosuccinate. meso-Tartaric acid + NAD+ <=> 2-Hydroxy-3-oxosuccinate + NADH + H+ (R02545, EC 1.1.1.93). Catalysed by tartrate dehydrogenase/decarboxylase / D-malate dehydrogenase: Ser39006_020810.
(R,R)-Tartaric acid <=> 2-Hydroxy-3-oxosuccinate. (R,R)-Tartaric acid + NAD+ <=> 2-Hydroxy-3-oxosuccinate + NADH + H+ (R06180, EC 1.1.1.93). Catalysed by tartrate dehydrogenase/decarboxylase / D-malate dehydrogenase: Ser39006_020810.

## Compounds on the reference map, across all species
Oxygen; CO2; Ammonia; Pyruvate; Acetyl-CoA; L-Glutamate; 2-Oxoglutarate; Hydrogen peroxide; Acetate; Oxaloacetate; Glycine; Succinate; Glyoxylate; Formate; L-Glutamine; L-Serine; Succinyl-CoA; Propanoyl-CoA; Glycerone phosphate; Butanoyl-CoA; (S)-Malate; Citrate; Glycolate; Hydroxypyruvate; 3-Phospho-D-glycerate; Oxalate; D-Glycerate; Glycolaldehyde; Isocitrate; Oxalyl-CoA; Acetoacetyl-CoA; cis-Aconitate; meso-Tartaric acid; 2-Phospho-D-glycerate; (S)-Methylmalonyl-CoA; Formyl-CoA; Crotonoyl-CoA; Pentanoyl-CoA; (R,R)-Tartaric acid; Dihydroxyfumarate; 2-Phosphoglycolate; 4-Hydroxy-2-oxoglutarate; 2-Hydroxy-3-oxopropanoate; D-Ribulose 1,5-bisphosphate; (R)-Methylmalonyl-CoA; Ethylene glycol; Mesaconate; 3-Ethylmalate; 3-Oxalomalate; 3-Propylmalate; Formyl phosphate; 2-Hydroxy-3-oxoadipate; 2-Hydroxy-3-oxosuccinate; trans-2,3-Epoxysuccinate; (R)-3-Hydroxybutanoyl-CoA; L-threo-3-Methylaspartate; L-Malyl-CoA; L-erythro-3-Methylmalyl-CoA; 2-Methylfumaryl-CoA; N-Formylderivatives; (2S)-Ethylmalonyl-CoA; (2S)-Methylsuccinyl-CoA; (2R)-Ethylmalonyl-CoA; D-Ribulose 1-phosphate

This pathway is Glyoxylate and dicarboxylate metabolism - Prodigiosinella confusarubida ATCC 39006.
KEGG pathway sera00630
Class: Metabolism > Carbohydrate metabolism

## Modules complete in this genome
Glyoxylate cycle (M00012)
Glycine cleavage system (M00621)

## Related pathways
Glycolysis / Gluconeogenesis; Citrate cycle (TCA cycle); Pentose phosphate pathway; Ascorbate and aldarate metabolism; Fatty acid degradation; Purine metabolism; Alanine, aspartate and glutamate metabolism; Glycine, serine and threonine metabolism; Pyruvate metabolism; Carbon fixation by Calvin cycle; Vitamin B6 metabolism; Nitrogen metabolism
